A KEGG organism pathway
Organism: Siansivirga zeaxanthinifaciens (Prokaryotes > Bacteria > Bacteroidota > Siansivirga)
Projected from a reference pathway through KEGG orthologs, so not all of it need apply to this organism.
Only part of this genome's gene assignments is listed here.

Reactions:
L-Selenocysteine => L-Alanine + Hydrogen selenide. L-Selenocysteine + Reduced acceptor <=> Hydrogen selenide + L-Alanine + Acceptor (R03599, EC 4.4.1.16). Catalysed by cysteine desulfurase / selenocysteine lyase: AW14_02610.
Selenate => Adenylyl selenate. ATP + Selenate <=> Diphosphate + Adenylyl selenate (R04929, EC 2.7.7.4). Catalysed by sulfate adenylyltransferase subunit 1: AW14_06105; sulfate adenylyltransferase subunit 2: AW14_06100.
L-Selenocystathionine => Selenohomocysteine. L-Selenocystathionine + H2O <=> Selenohomocysteine + Ammonia + Pyruvate (R04941, EC 4.4.1.13). Catalysed by cysteine-S-conjugate beta-lyase: AW14_09560.
Selenohomocysteine => L-Selenomethionine. Selenohomocysteine + 5-Methyltetrahydropteroyltri-L-glutamate <=> L-Selenomethionine + Tetrahydropteroyltri-L-glutamate (R09365, EC 2.1.1.13). Catalysed by 5-methyltetrahydrofolate--homocysteine methyltransferase: AW14_06145, AW14_06155.
L-Selenomethionine => Methaneselenol. L-Selenomethionine + H2O <=> Methaneselenol + Ammonia + 2-Oxobutanoate (R04770, EC 4.4.1.11). Catalysed by methionine-gamma-lyase: AW14_12745.
L-Selenomethionine => Selenomethionyl-tRNA(Met). ATP + L-Selenomethionine + tRNA(Met) <=> AMP + Diphosphate + Selenomethionyl-tRNA(Met) (R04773, EC 6.1.1.10). Catalysed by methionyl-tRNA synthetase: AW14_03165.
Selenite => Hydrogen selenide. Hydrogen selenide + 3 NADP+ + 3 H2O <=> Selenite + 3 NADPH + 5 H+ (R03596, EC 1.8.1.9). Catalysed by thioredoxin reductase (NADPH): AW14_06125, AW14_08835.
Methylselenic acid => Methaneselenol. 2 NADPH + 2 H+ + Methylselenic acid <=> 2 NADP+ + 2 H2O + Methaneselenol (R09372, EC 1.8.1.9). Catalysed by thioredoxin reductase (NADPH): AW14_06125, AW14_08835.

Name of this pathway: Selenocompound metabolism - Siansivirga zeaxanthinifaciens
KEGG pathway sze00450
Class: Metabolism > Metabolism of other amino acids
